Gut microbiome atlas model msp_0650: Pyruvate metabolism
Organism: unclassified Agathobaculum (metagenomic species pangenome msp_0650)
11 reactions.
The model file names no subsystems; reactions are grouped by the subsystem or pathway that their identifiers have in BiGG, VMH, KEGG or MetaCyc, so a group may be only a fragment of its pathway.

reaction | equation | compartment | EC | gene rule | PMID
ATP:pyruvate,orthophosphate phosphotransferase | PPi + AMP + Phosphoenolpyruvate -> ATP + Phosphate + Pyruvate + H+ | cytosol | 2.7.9.1 | - | -
Acetyl-CoA:formate C-acetyltransferase | CoA + Pyruvate -> Acetyl-CoA + Formate | cytosol | 2.3.1.54 | - | -
Acetyl-CoA:propanoate CoA-transferase | Acetyl-CoA + Propionate <-> Acetate + Propionyl-CoA | cytosol | 2.8.3.1 | - | -
(S)-Malate:NADP+ oxidoreductase(oxaloacetate-decarboxylating) | NAD + L-Malate <-> NADH + CO2 + Pyruvate | cytosol | 1.1.1.38, 1.1.1.39, 1.1.1.40, 4.1.1.3 | - | -
(S)-Malate:NADP+ oxidoreductase(oxaloacetate-decarboxylating) | NADP + L-Malate <-> NADPH + CO2 + Pyruvate | cytosol | 1.1.1.38, 1.1.1.39, 1.1.1.40, 4.1.1.3 | - | -
(R)-Lactate:NAD+ oxidoreductase | NADH + Pyruvate + H+ -> NAD + D-Lactate | cytosol | 1.1.1.28 | - | -
Oxaloacetate carboxy-lyase | Oxaloacetate + H+ -> CO2 + Pyruvate | cytosol | 4.1.1.3 | - | -
S-(2-Hydroxyacyl)glutathione hydrolase | H2O + (R)-S-Lactoylglutathione -> GSH + H+ + D-Lactate | cytosol | 3.1.2.6 | - | -
NTP:pyruvate O2-phosphotransferase | Phosphoenolpyruvate + NDP -> Pyruvate + NTP | cytosol | 2.7.1.40 | - | -
(R)-S-Lactoylglutathione methylglyoxal-lyase (isomerizing) | (R)-S-Lactoylglutathione -> GSH + 2-Oxopropanal | cytosol | 4.4.1.5 | - | -
(R)-Lactaldehyde:NAD+ oxidoreductase | NADH + H+ + 2-Oxopropanal -> NAD + D-Lactaldehyde | cytosol | 1.1.1.78, 1.1.1.79, 1.1.1.21 | - | -